Organism: Miscanthus sinensis
Source: MapMan bin assignment (PLAZA 5.0)

Genes assigned to this bin (2):
- Misin01G450000
- Misin01G458100

MapMan bin: Coenzyme metabolism > tetrapyrrol biosynthesis > uroporphyrinogen III formation > uroporphyrinogen III synthase
Identifier: 7.12.2.3
Parent bin: Coenzyme metabolism > tetrapyrrol biosynthesis > uroporphyrinogen III formation
